Isopentenyl diphosphate biosynthesis via DXP pathway in Rheinheimera lutimaris

Class: Isoprenoid biosynthesis. Proteins placed by automatic annotation (unreviewed entries).

Sub-pathway: isopentenyl diphosphate from 1-deoxy-D-xylulose 5-phosphate
Step 1 of 6: 1-deoxy-D-xylulose-5-phosphate reductoisomerase (EC 1.1.1.267). Genes: ispC (HRH59_08750, A0A7Y5AQH3)
  2-C-methyl-D-erythritol 4-phosphate + NADP(+) = 1-deoxy-D-xylulose 5-phosphate + NADPH + H(+) [RHEA:13717]
Step 2 of 6: 2-C-methyl-D-erythritol 4-phosphate cytidylyltransferase (EC 2.7.7.60). Genes: ispD (HRH59_15870, A0A7Y5AT11)
  2-C-methyl-D-erythritol 4-phosphate + CTP + H(+) = 4-CDP-2-C-methyl-D-erythritol + diphosphate [RHEA:13429]
Step 3 of 6: 4-(cytidine 5'-diphospho)-2-C-methyl-D-erythritol kinase (EC 2.7.1.148). Genes: ispE (HRH59_17155, A0A7Y5EJW9)
  4-CDP-2-C-methyl-D-erythritol + ATP = 4-CDP-2-C-methyl-D-erythritol 2-phosphate + ADP + H(+) [RHEA:18437]
Step 4 of 6: 2-C-methyl-D-erythritol 2,4-cyclodiphosphate synthase (EC 4.6.1.12). Genes: ispF (HRH59_15875, A0A7Y5EMA0)
  4-CDP-2-C-methyl-D-erythritol 2-phosphate = 2-C-methyl-D-erythritol 2,4-cyclic diphosphate + CMP [RHEA:23864]
Step 5 of 6: (E)-4-hydroxy-3-methylbut-2-enyl-diphosphate synthase (flavodoxin) (EC 1.17.7.3). Genes: ispG (HRH59_17935, A0A7Y5ATT2)
  (2E)-4-hydroxy-3-methylbut-2-enyl diphosphate + oxidized [flavodoxin] + H2O + 2 H(+) = 2-C-methyl-D-erythritol 2,4-cyclic diphosphate + reduced [flavodoxin] [RHEA:43604]
Step 6 of 6: 4-hydroxy-3-methylbut-2-enyl diphosphate reductase (EC 1.17.7.4). Genes: ispH (HRH59_01450, A0A7Y5AMT6)
  isopentenyl diphosphate + 2 oxidized [2Fe-2S]-[ferredoxin] + H2O = (2E)-4-hydroxy-3-methylbut-2-enyl diphosphate + 2 reduced [2Fe-2S]-[ferredoxin] + 2 H(+) [RHEA:24488]
  dimethylallyl diphosphate + 2 oxidized [2Fe-2S]-[ferredoxin] + H2O = (2E)-4-hydroxy-3-methylbut-2-enyl diphosphate + 2 reduced [2Fe-2S]-[ferredoxin] + 2 H(+) [RHEA:24825]
